# Butyricimonas paravirosa DSM 105722

Carbohydrate-active enzymes of this genome, by CAZy family (locus or protein name [GenBank protein]).
Taxonomy ID: 1472417
Lineage: cellular organisms; Bacteria; Pseudomonadati; FCB group; Bacteroidota/Chlorobiota group; Bacteroidota; Bacteroidia; Bacteroidales; Odoribacteraceae; Butyricimonas
Glycoside Hydrolases (GH) in 31 proteins; GlycosylTransferases (GT) in 52 proteins; Polysaccharide Lyases (PL) in 1 proteins; Carbohydrate Esterases (CE) in 1 proteins; Carbohydrate-Binding Modules (CBM) in 5 proteins

GH2 (3): F1644_21535 [WOF14678.1]; F1644_12825 [WOF13088.1]; F1644_18160 [WOF14072.1]
GH3 (2): F1644_07595 [WOF12136.1]; F1644_17045 [WOF13863.1]
GH13 (1): F1644_20520 [WOF14491.1]
GH20 (1): F1644_21530 [WOF14677.1]
GH23 (3): F1644_06695 [WOF11974.1]; F1644_06765 [WOF11987.1]; F1644_06720 [WOF11979.1]
GH23+CBM50+CBM50 (1): F1644_20460 [WOF14479.1]
GH24 (4): F1644_06615 [WOF11960.1]; F1644_08120 [WOF12232.1]; F1644_01795 [WOF11084.1]; F1644_03365 [WOF11369.1]
GH29 (4): F1644_17050 [WOF13864.1]; F1644_16040 [WOF13677.1]; F1644_05615 [WOF11772.1]; F1644_09880 [WOF12553.1]
GH57 (1): F1644_20535 [WOF14494.1]
GH63 (1): F1644_18155 [WOF14071.1]
GH73+CBM50+CBM50 (1): F1644_18115 [WOF14063.1]
GH84 (1): F1644_04140 [WOF11509.1]
GH85 (1): F1644_04170 [WOF11515.1]
GH92 (3): F1644_05665 [WOF11782.1]; F1644_16675 [WOF13794.1]; F1644_17955 [WOF14033.1]
GH109 (1): F1644_17440 [WOF15043.1]
GH133 (1): F1644_20525 [WOF14492.1]
GH171 (1): F1644_17395 [WOF13930.1]
GHnc (1): F1644_03620 [WOF11417.1]
GT1 (1): F1644_13025 [WOF13126.1]
GT2 (21): F1644_07170 (fragment) [WOF12060.1]; F1644_03795 [WOF11446.1]; F1644_11095 [WOF12773.1]; F1644_19995 [WOF14393.1]; F1644_20165 [WOF14425.1]; F1644_19990 [WOF14392.1]; F1644_18105 [WOF14061.1]; F1644_20015 [WOF14397.1]; F1644_07180 [WOF12062.1]; F1644_19850 [WOF14369.1]; F1644_15720 [WOF13617.1]; F1644_12355 [WOF13001.1]; F1644_07165 [WOF12059.1]; F1644_20000 [WOF14394.1]; F1644_11160 [WOF12785.1]; F1644_16195 [WOF13708.1]; F1644_20130 [WOF14418.1]; F1644_17680 [WOF13982.1]; F1644_20160 [WOF14424.1]; F1644_17925 [WOF14028.1]; F1644_17215 [WOF13896.1]
GT3+GT35 (1): F1644_20540 (GlgP) [WOF14495.1]
GT4 (8): F1644_21405 [WOF14654.1]; F1644_19875 [WOF14374.1]; F1644_20530 [WOF14493.1]; F1644_11170 [WOF12787.1]; F1644_20155 [WOF14423.1]; F1644_11185 [WOF12790.1]; F1644_11800 [WOF12899.1]; F1644_15750 [WOF13623.1]
GT5 (1): F1644_07825 (fragment) [WOF12179.1]
GT9 (2): F1644_17905 [WOF14024.1]; F1644_07850 [WOF12184.1]
GT19 (1): F1644_05430 (LpxB) [WOF11741.1]
GT28 (1): F1644_03870 (MurG) [WOF11461.1]
GT30 (1): F1644_10255 [WOF12619.1]
GT51 (3): F1644_02990 (PbpC) [WOF14879.1]; F1644_12725 [WOF13069.1]; F1644_01450 [WOF11019.1]
GT101 (1): F1644_17930 [WOF14029.1]
GT119 (2): F1644_03875 [WOF11462.1]; F1644_00990 (RodA) [WOF10933.1]
GT121 (1): F1644_17935 [WOF14030.1]
GTnc (7): F1644_07340 [WOF12094.1]; F1644_20005 [WOF14395.1]; F1644_19855 [WOF14370.1]; F1644_20105 [WOF14414.1]; F1644_15730 [WOF13619.1]; F1644_11835 [WOF12906.1]; F1644_11145 [WOF12782.1]
PL12 (1): F1644_19870 [WOF14373.1]
CE11 (1): F1644_09735 [WOF12526.1]
CBM50+CBM50 (1): F1644_20360 [WOF14462.1]
CBM62 (1): F1644_22210 [WOF14801.1]
CBMnc (1): F1644_04385 [WOF11557.1]